DUMP biosynthesis in Bartonella fuyuanensis

Class: Pyrimidine metabolism. Proteins placed by automatic annotation (unreviewed entries).

Sub-pathway: dUMP from dCTP (dUTP route)
Step 2 of 2: dUTP diphosphatase (EC 3.6.1.23). Genes: dut (GGR08_000584, A0A840DT95)
  dUTP + H2O = dUMP + diphosphate + H(+) [RHEA:10248]
